Fatty acid biosynthesis in Sitophilus oryzae

Class: Lipid metabolism. Proteins placed by automatic annotation (unreviewed entries).

Member: 3-hydroxyacyl-[acyl-carrier-protein] dehydratase (EC 4.2.1.59); 3-oxoacyl-[acyl-carrier-protein] reductase (EC 1.1.1.100); beta-ketoacyl-[acyl-carrier-protein] synthase I (EC 2.3.1.41); enoyl-[acyl-carrier-protein] reductase (NADPH, Re-specific) (EC 1.3.1.39); enoyl-[acyl-carrier-protein] reductase (EC 1.3.1.104); oleoyl-[acyl-carrier-protein] hydrolase (EC 3.1.2.14); [acyl-carrier-protein] S-acetyltransferase (EC 2.3.1.38). Genes: LOC115883152 (A0A6J2Y215)
  a (3R)-hydroxyacyl-[ACP] = a (2E)-enoyl-[ACP] + H2O [RHEA:13097]
  (3R)-hydroxydecanoyl-[ACP] = (2E)-decenoyl-[ACP] + H2O [RHEA:41860]
  a (3R)-hydroxyacyl-[ACP] + NADP(+) = a 3-oxoacyl-[ACP] + NADPH + H(+) [RHEA:17397]
  a fatty acyl-[ACP] + malonyl-[ACP] + H(+) = a 3-oxoacyl-[ACP] + holo-[ACP] + CO2 [RHEA:22836]
  hexanoyl-[ACP] + malonyl-[ACP] + H(+) = 3-oxooctanoyl-[ACP] + holo-[ACP] + CO2 [RHEA:41836]
  decanoyl-[ACP] + malonyl-[ACP] + H(+) = 3-oxododecanoyl-[ACP] + holo-[ACP] + CO2 [RHEA:41868]
  tetradecanoyl-[ACP] + malonyl-[ACP] + H(+) = 3-oxohexadecanoyl-[ACP] + holo-[ACP] + CO2 [RHEA:41900]
  dodecanoyl-[ACP] + malonyl-[ACP] + H(+) = 3-oxotetradecanoyl-[ACP] + holo-[ACP] + CO2 [RHEA:41884]
  octanoyl-[ACP] + malonyl-[ACP] + H(+) = 3-oxodecanoyl-[ACP] + holo-[ACP] + CO2 [RHEA:41852]
  butanoyl-[ACP] + malonyl-[ACP] + H(+) = 3-oxohexanoyl-[ACP] + holo-[ACP] + CO2 [RHEA:41820]
  a 2,3-saturated acyl-[ACP] + NADP(+) = a (2E)-enoyl-[ACP] + NADPH + H(+) [RHEA:22564]
  (3R)-hydroxyhexadecanoyl-[ACP] = (2E)-hexadecenoyl-[ACP] + H2O [RHEA:41908]
  3-oxohexanoyl-[ACP] + NADPH + H(+) = (3R)-hydroxyhexanoyl-[ACP] + NADP(+) [RHEA:41824]
  hexadecanoyl-[ACP] + malonyl-[ACP] + H(+) = 3-oxooctadecanoyl-[ACP] + holo-[ACP] + CO2 [RHEA:41916]
  (3R)-hydroxybutanoyl-[ACP] = (2E)-butenoyl-[ACP] + H2O [RHEA:41808]
  3-oxooctanoyl-[ACP] + NADPH + H(+) = (3R)-hydroxyoctanoyl-[ACP] + NADP(+) [RHEA:41840]
  (3R)-hydroxyhexanoyl-[ACP] = (2E)-hexenoyl-[ACP] + H2O [RHEA:41828]
  3-oxodecanoyl-[ACP] + NADPH + H(+) = (3R)-hydroxydecanoyl-[ACP] + NADP(+) [RHEA:41856]
  3-oxohexadecanoyl-[ACP] + NADPH + H(+) = (3R)-hydroxyhexadecanoyl-[ACP] + NADP(+) [RHEA:41904]
  3-oxobutanoyl-[ACP] + NADPH + H(+) = (3R)-hydroxybutanoyl-[ACP] + NADP(+) [RHEA:41804]
  (3R)-hydroxyoctanoyl-[ACP] = (2E)-octenoyl-[ACP] + H2O [RHEA:41844]
  (3R)-hydroxydodecanoyl-[ACP] = (2E)-dodecenoyl-[ACP] + H2O [RHEA:41876]
  (3R)-hydroxytetradecanoyl-[ACP] = (2E)-tetradecenoyl-[ACP] + H2O [RHEA:41892]
  (2E)-butenoyl-[ACP] + NADPH + H(+) = butanoyl-[ACP] + NADP(+) [RHEA:41812]
  (2E)-hexenoyl-[ACP] + NADPH + H(+) = hexanoyl-[ACP] + NADP(+) [RHEA:41832]
  (2E)-hexadecenoyl-[ACP] + NADPH + H(+) = hexadecanoyl-[ACP] + NADP(+) [RHEA:41912]
  hexadecanoyl-[ACP] + H2O = hexadecanoate + holo-[ACP] + H(+) [RHEA:41932]
  (2E)-tetradecenoyl-[ACP] + NADPH + H(+) = tetradecanoyl-[ACP] + NADP(+) [RHEA:41896]
  acetyl-[ACP] + malonyl-[ACP] + H(+) = 3-oxobutanoyl-[ACP] + holo-[ACP] + CO2 [RHEA:41800]
  3-oxotetradecanoyl-[ACP] + NADPH + H(+) = (3R)-hydroxytetradecanoyl-[ACP] + NADP(+) [RHEA:41888]
  tetradecanoyl-[ACP] + H2O = tetradecanoate + holo-[ACP] + H(+) [RHEA:30123]
  holo-[ACP] + acetyl-CoA = acetyl-[ACP] + CoA [RHEA:41788]
  3-oxododecanoyl-[ACP] + NADPH + H(+) = (3R)-hydroxydodecanoyl-[ACP] + NADP(+) [RHEA:41872]
  (2E)-octenoyl-[ACP] + NADPH + H(+) = octanoyl-[ACP] + NADP(+) [RHEA:41848]
  (3R)-hydroxyoctadecanoyl-[ACP] = (2E)-octadecenoyl-[ACP] + H2O [RHEA:41924]
  3-oxooctadecanoyl-[ACP] + NADPH + H(+) = (3R)-hydroxyoctadecanoyl-[ACP] + NADP(+) [RHEA:41920]
  (2E)-octadecenoyl-[ACP] + NADPH + H(+) = octadecanoyl-[ACP] + NADP(+) [RHEA:41928]
  (2E)-decenoyl-[ACP] + NADPH + H(+) = decanoyl-[ACP] + NADP(+) [RHEA:41864]
  (2E)-dodecenoyl-[ACP] + NADPH + H(+) = dodecanoyl-[ACP] + NADP(+) [RHEA:41880]
Member: 3-hydroxyacyl-[acyl-carrier-protein] dehydratase (EC 4.2.1.59); 3-oxoacyl-[acyl-carrier-protein] reductase (EC 1.1.1.100); beta-ketoacyl-[acyl-carrier-protein] synthase I (EC 2.3.1.41); enoyl-[acyl-carrier-protein] reductase (NADPH, Re-specific) (EC 1.3.1.39); enoyl-[acyl-carrier-protein] reductase (EC 1.3.1.104); oleoyl-[acyl-carrier-protein] hydrolase (EC 3.1.2.14); [acyl-carrier-protein] S-acetyltransferase (EC 2.3.1.38). Genes: LOC115887569 (A0A6J2YJ43)
  a (3R)-hydroxyacyl-[ACP] = a (2E)-enoyl-[ACP] + H2O [RHEA:13097]
  (3R)-hydroxydecanoyl-[ACP] = (2E)-decenoyl-[ACP] + H2O [RHEA:41860]
  a (3R)-hydroxyacyl-[ACP] + NADP(+) = a 3-oxoacyl-[ACP] + NADPH + H(+) [RHEA:17397]
  a fatty acyl-[ACP] + malonyl-[ACP] + H(+) = a 3-oxoacyl-[ACP] + holo-[ACP] + CO2 [RHEA:22836]
  decanoyl-[ACP] + malonyl-[ACP] + H(+) = 3-oxododecanoyl-[ACP] + holo-[ACP] + CO2 [RHEA:41868]
  hexanoyl-[ACP] + malonyl-[ACP] + H(+) = 3-oxooctanoyl-[ACP] + holo-[ACP] + CO2 [RHEA:41836]
  octanoyl-[ACP] + malonyl-[ACP] + H(+) = 3-oxodecanoyl-[ACP] + holo-[ACP] + CO2 [RHEA:41852]
  dodecanoyl-[ACP] + malonyl-[ACP] + H(+) = 3-oxotetradecanoyl-[ACP] + holo-[ACP] + CO2 [RHEA:41884]
  tetradecanoyl-[ACP] + malonyl-[ACP] + H(+) = 3-oxohexadecanoyl-[ACP] + holo-[ACP] + CO2 [RHEA:41900]
  butanoyl-[ACP] + malonyl-[ACP] + H(+) = 3-oxohexanoyl-[ACP] + holo-[ACP] + CO2 [RHEA:41820]
  a 2,3-saturated acyl-[ACP] + NADP(+) = a (2E)-enoyl-[ACP] + NADPH + H(+) [RHEA:22564]
  (3R)-hydroxyhexadecanoyl-[ACP] = (2E)-hexadecenoyl-[ACP] + H2O [RHEA:41908]
  3-oxooctanoyl-[ACP] + NADPH + H(+) = (3R)-hydroxyoctanoyl-[ACP] + NADP(+) [RHEA:41840]
  3-oxohexanoyl-[ACP] + NADPH + H(+) = (3R)-hydroxyhexanoyl-[ACP] + NADP(+) [RHEA:41824]
  hexadecanoyl-[ACP] + malonyl-[ACP] + H(+) = 3-oxooctadecanoyl-[ACP] + holo-[ACP] + CO2 [RHEA:41916]
  (3R)-hydroxybutanoyl-[ACP] = (2E)-butenoyl-[ACP] + H2O [RHEA:41808]
  3-oxobutanoyl-[ACP] + NADPH + H(+) = (3R)-hydroxybutanoyl-[ACP] + NADP(+) [RHEA:41804]
  3-oxohexadecanoyl-[ACP] + NADPH + H(+) = (3R)-hydroxyhexadecanoyl-[ACP] + NADP(+) [RHEA:41904]
  (3R)-hydroxyoctanoyl-[ACP] = (2E)-octenoyl-[ACP] + H2O [RHEA:41844]
  (2E)-butenoyl-[ACP] + NADPH + H(+) = butanoyl-[ACP] + NADP(+) [RHEA:41812]
  (3R)-hydroxytetradecanoyl-[ACP] = (2E)-tetradecenoyl-[ACP] + H2O [RHEA:41892]
  (3R)-hydroxydodecanoyl-[ACP] = (2E)-dodecenoyl-[ACP] + H2O [RHEA:41876]
  (3R)-hydroxyhexanoyl-[ACP] = (2E)-hexenoyl-[ACP] + H2O [RHEA:41828]
  3-oxodecanoyl-[ACP] + NADPH + H(+) = (3R)-hydroxydecanoyl-[ACP] + NADP(+) [RHEA:41856]
  (2E)-octadecenoyl-[ACP] + NADPH + H(+) = octadecanoyl-[ACP] + NADP(+) [RHEA:41928]
  (2E)-hexenoyl-[ACP] + NADPH + H(+) = hexanoyl-[ACP] + NADP(+) [RHEA:41832]
  (2E)-hexadecenoyl-[ACP] + NADPH + H(+) = hexadecanoyl-[ACP] + NADP(+) [RHEA:41912]
  (2E)-tetradecenoyl-[ACP] + NADPH + H(+) = tetradecanoyl-[ACP] + NADP(+) [RHEA:41896]
  hexadecanoyl-[ACP] + H2O = hexadecanoate + holo-[ACP] + H(+) [RHEA:41932]
  holo-[ACP] + acetyl-CoA = acetyl-[ACP] + CoA [RHEA:41788]
  tetradecanoyl-[ACP] + H2O = tetradecanoate + holo-[ACP] + H(+) [RHEA:30123]
  (2E)-decenoyl-[ACP] + NADPH + H(+) = decanoyl-[ACP] + NADP(+) [RHEA:41864]
  (2E)-dodecenoyl-[ACP] + NADPH + H(+) = dodecanoyl-[ACP] + NADP(+) [RHEA:41880]
  3-oxododecanoyl-[ACP] + NADPH + H(+) = (3R)-hydroxydodecanoyl-[ACP] + NADP(+) [RHEA:41872]
  acetyl-[ACP] + malonyl-[ACP] + H(+) = 3-oxobutanoyl-[ACP] + holo-[ACP] + CO2 [RHEA:41800]
  3-oxotetradecanoyl-[ACP] + NADPH + H(+) = (3R)-hydroxytetradecanoyl-[ACP] + NADP(+) [RHEA:41888]
  (2E)-octenoyl-[ACP] + NADPH + H(+) = octanoyl-[ACP] + NADP(+) [RHEA:41848]
  (3R)-hydroxyoctadecanoyl-[ACP] = (2E)-octadecenoyl-[ACP] + H2O [RHEA:41924]
  3-oxooctadecanoyl-[ACP] + NADPH + H(+) = (3R)-hydroxyoctadecanoyl-[ACP] + NADP(+) [RHEA:41920]
Member: very-long-chain (3R)-3-hydroxyacyl-CoA dehydratase (EC 4.2.1.134). Genes: LOC115879443 (A0A6J2XKV1), LOC115889474 (A0A6J2YPQ9)
  a very-long-chain (3R)-3-hydroxyacyl-CoA = a very-long-chain (2E)-enoyl-CoA + H2O [RHEA:45812]
Other members. Genes: LOC115874547 (A0A6J2X3S1), LOC115880416 (A0A6J2XQX3), LOC115886869 (A0A6J2YDS8), LOC115887549 (A0A6J2YJ23), LOC115888053 (A0A6J2YJM5)
